# RAP1GAP
Organism: Homo sapiens
Evidence: text mining, prediction, high-throughput screens or automatic expansion of pathway diagrams; not curated as such by hand
Identifier: P47736
Protein name: Rap1 GTPase-activating protein 1

Text-mined or predicted regulation:
1. CDK2 (Cyclin-dependent kinase 2) acts on RAP1GAP [NetworKIN; PMID 17570479]
2. MAPK8 (Mitogen-activated protein kinase 8) acts on RAP1GAP [NetworKIN; PMID 17570479]
3. RPS6KA3 (Ribosomal protein S6 kinase alpha-3) acts on RAP1GAP [NetworKIN; PMID 17570479]
4. E2F1 (Transcription factor E2F1) regulates transcription of RAP1GAP [PAZAR, DoRothEA confidence D; PMID 21310950]
5. ETS1 (Protein C-ets-1) regulates transcription of RAP1GAP [PAZAR, DoRothEA confidence D; PMID 20019798]
6. EZH2 (Histone-lysine N-methyltransferase EZH2) induces transcription of RAP1GAP [ExTRI; PMID 21532618]
7. Transcription factors without a cited paper, each regulates transcription of RAP1GAP: ADNP, ATF1, ATF7, BHLHE40, CEBPD, CREB3, CREM, CTCFL, E2F5, ELF1, ERG, FLI1, FOXK2, GABPA, GFI1B, HINFP, HMGN3, HSF1, IKZF1, IRF9, JUNB, KDM5B, KLF1, KLF6, MAF, MAX, MAZ, MNT, MXI1, MYNN, NEUROD1, NFE2L2, NR2F1, NR2F2, NR2F6, NRF1, PBX2, PKNOX1, SOX6, SREBF2, TFDP1, USF1, ZBTB7A, ZEB2, ZHX1, ZKSCAN1, ZNF143, ZNF24, ZNF589, ZNF644, ZNF740, ZNF83 [ReMap, DoRothEA confidence D]; CTCF, FOS, FOXP1, GATA3, HNF4A, RUNX1, TFAP2C [PAZAR, DoRothEA confidence D]; E2F2 [RegNetwork, TRED, DoRothEA confidence D]; E2F6, ETV1, KLF4, KLF9, PRDM14 [HOCOMOCO, ReMap, DoRothEA confidence C]; EGR1 [HOCOMOCO, PAZAR, ReMap, DoRothEA confidence B]; ESRRA [ARACNe-GTEx, JASPAR, ReMap, DoRothEA confidence B]; FOXA1 [ARACNe-GTEx, PAZAR, DoRothEA confidence D]; MITF, ZNF263 [PAZAR, ReMap, DoRothEA confidence B]; REST [ENCODE-proximal, ReMap, DoRothEA confidence D]; STAT1 [HOCOMOCO, PAZAR, DoRothEA confidence C]
8. Phosphorylation at Thr454 by GSK3B [PhosphoNetworks]
9. Phosphorylation at Ser456 by GSK3B [PhosphoNetworks]
10. Phosphorylation at Ser484 by CDK2 [KEA; PMID 17570479]; MAPK8 [KEA; PMID 17570479]
11. Phosphorylation at Ser490 by RPS6KA3 [KEA; PMID 17570479]
12. Phosphorylation at Ser499 by RPS6KA3 [KEA; PMID 17570479]